# Protein translocation > chloroplast > thylakoid membrane SRP insertion system > SRP43-SRP54 transit complex > component cpSRP43

Organism: Saccharum spontaneum
Source: MapMan bin assignment (PLAZA 5.0)

Genes assigned to this bin (4):
Sspon.01G0001880-2B, Sspon.01G0001880-1A, Sspon.01G0001880-1T, Sspon.01G0001880-3C

Identifier: 23.1.7.3.1
Parent bin: Protein translocation > chloroplast > thylakoid membrane SRP insertion system > SRP43-SRP54 transit complex
